Tricarboxylic acid cycle in Striga asiatica

Class: Carbohydrate metabolism. Proteins placed by automatic annotation (unreviewed entries).

Sub-pathway: succinate from succinyl-CoA (ligase route)
Step 1 of 1: succinate--CoA ligase (ADP-forming) (EC 6.2.1.5). Genes: STAS_05546 (A0A5A7PAX2), STAS_11168 (A0A5A7PR19), STAS_13025 (A0A5A7PV14)
  succinate + ATP + CoA = succinyl-CoA + ADP + phosphate [RHEA:17661]

Sub-pathway: fumarate from succinate (eukaryal route)
Step 1 of 1: succinate dehydrogenase (EC 1.3.5.1). Genes: STAS_07317 (A0A5A7PF20), STAS_24728 (A0A5A7QQI6), STAS_24564 (A0A5A7QRC1)
  a quinone + succinate = fumarate + a quinol [RHEA:40523]
